Polypeptide chain elongation in Hymenobacter actinosclerus

Class: Protein biosynthesis. Proteins placed by automatic annotation (unreviewed entries).

Other members. Genes: efp (SAMN04487998_2012, A0A1I0EVG0)
